Organism: Simiduia agarivorans SA1 = DSM 21679. Proteins placed by automatic annotation (unreviewed entries).

Sub-pathway: D-ribose 5-phosphate from D-ribulose 5-phosphate (non-oxidative stage)
Step 1 of 1: ribose-5-phosphate isomerase (EC 5.3.1.6). Genes: rpiA (M5M_14130, K4L1A8)
  aldehydo-D-ribose 5-phosphate = D-ribulose 5-phosphate [RHEA:14657]

Sub-pathway: D-glyceraldehyde 3-phosphate and beta-D-fructose 6-phosphate from D-ribose 5-phosphate and D-xylulose 5-phosphate (non-oxidative stage)
Step 2 of 3: transaldolase (EC 2.2.1.2). Genes: tal (M5M_18890, K4KPE5)
  D-sedoheptulose 7-phosphate + D-glyceraldehyde 3-phosphate = D-erythrose 4-phosphate + beta-D-fructose 6-phosphate [RHEA:17053]

Sub-pathway: D-ribulose 5-phosphate from D-glucose 6-phosphate (oxidative stage)
Step 1 of 3: glucose-6-phosphate dehydrogenase (NADP(+)) (EC 1.1.1.49); glucose-6-phosphate dehydrogenase [NAD(P)(+)] (EC 1.1.1.363). Genes: zwf (M5M_19475, K4L477)
  D-glucose 6-phosphate + NADP(+) = 6-phospho-D-glucono-1,5-lactone + NADPH + H(+) [RHEA:15841]
Step 2 of 3: 6-phosphogluconolactonase (EC 3.1.1.31). Genes: pgl (M5M_19480, K4KS73)
  6-phospho-D-glucono-1,5-lactone + H2O = 6-phospho-D-gluconate + H(+) [RHEA:12556]
Step 3 of 3: phosphogluconate dehydrogenase (NADP(+)-dependent, decarboxylating) (EC 1.1.1.44). Genes: M5M_15980 (K4KQD4)
  6-phospho-D-gluconate + NADP(+) = D-ribulose 5-phosphate + CO2 + NADPH [RHEA:10116]

Pathway: pentose phosphate pathway (carbohydrate degradation) in Simiduia agarivorans SA1 = DSM 21679.
